MapMan bin: Cell division > peroxisome de novo formation > chaperone component PEX19
Species: Manihot esculenta
Database: MapMan bin assignment (MapMan store resource 540)
Identifier: 13.7.1
Parent bin: Cell division > peroxisome de novo formation

Genes assigned to this bin (2):
- LOC110616823 (peroxisome biogenesis protein 19-2)
- LOC110604390 (peroxisome biogenesis protein 19-1)
